# RNA processing > organelle machinery > RNA modification > C-to-U RNA editing > PPR-type RNA editing factor activities > RNA editing factor (OTP71)

Organism: Lotus japonicus
Source: MapMan bin assignment (PLAZA 5.0)

Genes assigned to this bin (3):
- Lj3g0015349
- Lj1g0011222
- Lj1g0003935

Identifier: 16.11.3.3.4.27
Parent bin: RNA processing > organelle machinery > RNA modification > C-to-U RNA editing > PPR-type RNA editing factor activities
